Protein modification > glycosylation > N-linked glycosylation > complex N-glycan maturation > N-acetylglucosamine transferase (GnT-I)
Micromonas commoda, MapMan bin assignment (PLAZA 5.0)

Identifier: 18.1.1.6.5
Parent bin: Protein modification > glycosylation > N-linked glycosylation > complex N-glycan maturation

Genes assigned to this bin (2):
- MCO01G683
- MCO10G329
